# Protein modification > lipidation > Cys-linked S-acylation

Organism: Durio zibethinus
Source: MapMan bin assignment (PLAZA 5.0)

Protein modification > lipidation > Cys-linked S-acylation > protein S-acyltransferase (3):
- Duzib052G0788
- Duzib150G0754
- Duzib187G1734

Identifier: 18.3.3
Parent bin: Protein modification > lipidation
Child terms with annotated genes: Protein modification > lipidation > Cys-linked S-acylation > protein S-acyltransferase (3)
